Protein pupylation in Mycobacterium rhizamassiliense

Class: Protein modification. Proteins placed by automatic annotation (unreviewed entries).

Other members. Genes: pafA (MRAB57_4207, A0A2U3NXW9)
